Pyruvate fermentation in Escherichia fergusonii ATCC 35469

Class: Fermentation. Proteins placed by automatic annotation (unreviewed entries).

Sub-pathway: formate from pyruvate
Step 1 of 1: formate C-acetyltransferase (EC 2.3.1.54). Genes: pflB (EFER_1048, B7LN66)
  formate + acetyl-CoA = pyruvate + CoA [RHEA:11844]
